Organism: Oryza sativa Japonica Group
Source: MapMan bin assignment (MapMan store resource 541)

Genes assigned to this bin (6):
- LOC4334104 (NADPH-dependent aldehyde reductase-like protein, chloroplastic)
- LOC4340334 (NADPH-dependent aldehyde reductase-like protein, chloroplastic)
- LOC4342507 (NADPH-dependent aldehyde reductase-like protein, chloroplastic)
- LOC4343598 (NADPH-dependent aldehyde reductase-like protein, chloroplastic)
- LOC4348791 (NADPH-dependent aldehyde reductase-like protein, chloroplastic)
- LOC_Os07g07450

MapMan bin: Lipid metabolism > phytosterol metabolism > phytosterol C4-demethylation complex > sterone ketoreductase component SKR
Identifier: 5.5.2.4
Parent bin: Lipid metabolism > phytosterol metabolism > phytosterol C4-demethylation complex
